GMP biosynthesis in Acetobacterium bakii

Class: Purine metabolism. Proteins placed by automatic annotation (unreviewed entries).

Sub-pathway: GMP from XMP (L-Gln route)
Step 1 of 1: GMP synthase (glutamine-hydrolyzing) (EC 6.3.5.2). Genes: guaA (AKG39_01995, A0A0L6U3Z6)
  XMP + L-glutamine + ATP + H2O = GMP + L-glutamate + AMP + diphosphate + 2 H(+) [RHEA:11680]
